Pathway: Biotin metabolism - Corynebacterium faecale
KEGG pathway cfac00780
Organism: Corynebacterium faecale (Prokaryotes > Bacteria > Actinomycetota > Corynebacterium)
The steps and any description are KEGG's general ones. This genome's genes are matched to them by orthology.
Class: Metabolism > Metabolism of cofactors and vitamins

Reactions:
  Dethiobiotin => Biotin. Dethiobiotin + Sulfur donor + 2 S-Adenosyl-L-methionine + 2 e- + 2 H+ <=> Biotin + 2 L-Methionine + 2 5'-Deoxyadenosine (R01078, EC 2.8.1.6). Catalysed by biotin synthase: bioB (CFAEC_00325).
  Biotin => Biotinyl-5'-AMP. ATP + Biotin <=> Diphosphate + Biotinyl-5'-AMP (R01074, EC 6.3.4.15). Catalysed by BirA family transcriptional regulator, biotin operon repressor / biotin---[acetyl-CoA-carboxylase] ligase: birA (CFAEC_03100).
  Biotinyl-5'-AMP => Holo-[carboxylase]. Biotinyl-5'-AMP + Apo-[carboxylase] <=> AMP + Holo-[carboxylase] (R05145, EC 6.3.4.15). Catalysed by BirA family transcriptional regulator, biotin operon repressor / biotin---[acetyl-CoA-carboxylase] ligase: birA.
